A KEGG organism pathway
Organism: Vulcanisaeta moutnovskia (Prokaryotes > Archaea > Thermoproteota > Vulcanisaeta)
Derived from the reference map by orthology, which does not show that the pathway is active here.

Genes
VMUT_1763: SecY protein [K03076]
VMUT_0910: signal recognition particle-docking protein FtsY [K03110]
VMUT_0627: GTP-binding signal recognition particle SRP54 G-domain [K03106; EC 3.6.5.4]
VMUT_0574: twin-arginine translocation protein, TatA/E family subunit [K03116]
VMUT_0571: Sec-independent protein translocase TatC [K03118]

Name of this pathway: Bacterial secretion system - Vulcanisaeta moutnovskia
KEGG pathway vmo03070
Class: Environmental Information Processing > Membrane transport
